Organism: Durio zibethinus
Source: MapMan bin assignment (PLAZA 5.0)

Genes assigned to this bin (1):
- Duzib084G0819

MapMan bin: Protein homeostasis > ubiquitin-proteasome system > ubiquitin-fold protein conjugation > SUMO conjugation (sumoylation) > SUMO activating E1 heterodimer > small component SAE1
Identifier: 19.2.2.2.2.1
Parent bin: Protein homeostasis > ubiquitin-proteasome system > ubiquitin-fold protein conjugation > SUMO conjugation (sumoylation) > SUMO activating E1 heterodimer
